# Chlorocyclohexane and chlorobenzene degradation - Dokdonia donghaensis
KEGG pathway ddo00361
Organism: Dokdonia donghaensis (Prokaryotes > Bacteria > Bacteroidota > Dokdonia)
The steps and any description are KEGG's general ones. This genome's genes are matched to them by orthology.
Class: Metabolism > Xenobiotics biodegradation and metabolism

[Reactions]
  2,5-Dichloro-carboxymethylenebut-2-en-4-olide => 2,5-Dichloro-4-oxohex-2-enedioate. 2,5-Dichloro-carboxymethylenebut-2-en-4-olide + H2O <=> 2,5-Dichloro-4-oxohex-2-enedioate (R06835, EC 3.1.1.45). Catalysed by carboxymethylenebutenolidase: clcD (I597_2242).
  Chloroacetic acid => Glycolate. Chloroacetic acid + H2O <=> Glycolate + Hydrochloric acid (R05287, EC 3.8.1.2). Catalysed by 2-haloacid dehalogenase: I597_0503, I597_2312.
  cis-2-Chloro-4-carboxymethylenebut-2-en-1,4-olide => 2-Chloromaleylacetate. cis-2-Chloro-4-carboxymethylenebut-2-en-1,4-olide + H2O <=> 2-Chloromaleylacetate (R05511, EC 3.1.1.45). Catalysed by carboxymethylenebutenolidase: clcD.
  trans-4-Carboxymethylenebut-2-en-4-olide => 2-Maleylacetate. trans-4-Carboxymethylenebut-2-en-4-olide + H2O <=> 2-Maleylacetate (R06838, EC 3.1.1.45). Catalysed by carboxymethylenebutenolidase: clcD.
  cis-4-Carboxymethylenebut-2-en-4-olide => 2-Maleylacetate. cis-4-Carboxymethylenebut-2-en-4-olide + H2O <=> 2-Maleylacetate (R03893, EC 3.1.1.45). Catalysed by carboxymethylenebutenolidase: clcD.
  Protoanemonin => cis-Acetylacrylate. Protoanemonin + H2O <=> cis-Acetylacrylate (R05510, EC 3.1.1.45). Catalysed by carboxymethylenebutenolidase: clcD.
  2,3,5-Trichlorodienelactone => 2,3,5-Trichloromaleylacetate. 2,3,5-Trichlorodienelactone + H2O <=> 2,3,5-Trichloromaleylacetate (R09136, EC 3.1.1.45). Catalysed by carboxymethylenebutenolidase: clcD.

[Compounds on the reference map, across all species]
CO2; Succinate; Catechol; Phenol; Glycolate; Hydroquinone; 2-Hydroxymuconate semialdehyde; Benzene; 4-Chlorophenol; 2-Maleylacetate; 4-Chlorocatechol; Pentachlorophenol; 2,4-Dichlorophenol; Benzene-1,2,4-triol; 3,5-Dichlorocatechol; Tetrachlorohydroquinone; 2-Chloro-cis,cis-muconate; 3-Chloro-cis,cis-muconate; 2,4-Dichlorophenoxyacetate; 2,4-Dichloro-cis,cis-muconate; cis-1,2-Dihydrobenzene-1,2-diol; cis-4-Carboxymethylenebut-2-en-4-olide; 2-Chloro-2,5-dihydro-5-oxofuran-2-acetate; cis-2-Chloro-4-carboxymethylenebut-2-en-1,4-olide; trans-2-Chloro-4-carboxymethylenebut-2-en-1,4-olide; 3-Chlorocatechol; 6-Chlorobenzene-1,2,4-triol; 2-Chloromaleylacetate; 1,2,4-Trichlorobenzene; gamma-Pentachlorocyclohexene; 1,3,4,6-Tetrachloro-1,4-cyclohexadiene; 2,4,5-Trichloro-2,5-cyclohexadiene-1-ol; 2,5-Dichloro-2,5-cyclohexadiene-1,4-diol; 2,5-Dichlorohydroquinone; Chlorohydroquinone; 2,5-Dichlorophenol; cis,cis-4-Hydroxymuconic semialdehyde; Chloroacetic acid; beta-1,2,3,4,5,6-Hexachlorocyclohexane; delta-3,4,5,6-Tetrachlorocyclohexene; Chlorobenzene; Lindane; 4-Chlorophenoxyacetate; 5-Chloro-2-hydroxymuconic semialdehyde; Protoanemonin; cis-Acetylacrylate; 1,4-Dichlorobenzene; 3,6-Dichloro-cis-1,2-dihydroxycyclohexa-3,5-diene; 3,6-Dichlorocatechol; 2,5-Dichloro-cis,cis-muconate; 2,6-Dichlorophenol; 2,6-Dichlorohydroquinone; 2,4,6-Trichlorophenol; 2,3,6-Trichlorohydroquinone; 2,4,5-Trichlorophenoxyacetic acid; 2,4,5-Trichlorophenol; 5-Chloro-1,2,4-trihydroxybenzene; 2-Hydroxy-1,4-benzoquinone; 5,6-Dichloro-1,3-cyclohexadiene; 3,4,6-Trichlorocatechol; 3,4,6-Trichloro-cis-1,2-dihydroxycyclohexa-3,5-diene; 2,3,5-Trichloro-cis,cis-muconate; 2,5-Dichloro-carboxymethylenebut-2-en-4-olide; 2,5-Dichloro-4-oxohex-2-enedioate; 2-Chloro-3-oxoadipate; 3-Chloro-cis-1,2-dihydroxycyclohexa-3,5-diene; trans-4-Carboxymethylenebut-2-en-4-olide; 2,4-Dichloroaniline; 4-Chloroaniline; beta-2,3,4,5,6-Pentachlorocyclohexanol; beta-2,3,5,6-Tetrachloro-1,4-cyclohexanediol; 3-Chloro-2-hydroxymuconic semialdehyde; 1,2,3,4-Tetrachlorobenzene; cis-Chlorobenzene dihydrodiol; Tetrachlorocatechol; Tetrachloro-cis,cis-muconate; 2,3,5-Trichlorodienelactone; 2,3,5-Trichloromaleylacetate; 2,4-Dichloro-3-oxoadipate; Chloranil; 2,6-Dichloro-p-benzoquinone; 2,5-Dichloro-p-benzoquinone; 5-Chloro-2-hydroxy-p-benzoquinone

[Related pathways]
  Citrate cycle (TCA cycle); Benzoate degradation; Glyoxylate and dicarboxylate metabolism
